# Degradation of flavonoids - Pyrobaculum islandicum
KEGG pathway pis00946
Organism: Pyrobaculum islandicum (Prokaryotes > Archaea > Thermoproteota > Pyrobaculum)
Genes are placed on KEGG's reference pathway by orthology. The organism may not use every step.
Only part of this genome's gene assignments is listed here.
Class: Metabolism > Biosynthesis of other secondary metabolites

Reactions:
  Daidzin => Daidzein. Daidzin + H2O <=> Daidzein + beta-D-Glucose (R13051, EC 3.2.1.21). Catalysed by beta-glucosidase: Pisl_1708.
  Genistin => Genistein. Genistin + H2O <=> Genistein + beta-D-Glucose (R13052, EC 3.2.1.21). Catalysed by beta-glucosidase: Pisl_1708.
  Isoquercitrin => Quercetin. Isoquercitrin + H2O <=> Quercetin + beta-D-Glucose (R13065, EC 3.2.1.21). Catalysed by beta-glucosidase: Pisl_1708.
  Naringenin 7-O-beta-D-glucoside => Naringenin. Naringenin 7-O-beta-D-glucoside + H2O <=> Naringenin + beta-D-Glucose (R13081, EC 3.2.1.21). Catalysed by beta-glucosidase: Pisl_1708.
